Organism: Mimulus guttatus
Source: PlantRegMap
Method: promoter scan with the factor's binding motif, no further support

Genes with the motif in their promoter (1444):
Migut.A00023, Migut.A00032, Migut.A00072, Migut.A00077, Migut.A00078, Migut.A00079, Migut.A00082, Migut.A00088, Migut.A00126, Migut.A00128, Migut.A00141, Migut.A00158, Migut.A00189, Migut.A00191, Migut.A00268, Migut.A00273, Migut.A00274, Migut.A00276, Migut.A00278, Migut.A00282, Migut.A00283, Migut.A00287, Migut.A00297, Migut.A00337, Migut.A00442,
Migut.A00457, Migut.A00472, Migut.A00508, Migut.A00531, Migut.A00542, Migut.A00563, Migut.A00577, Migut.A00624, Migut.A00632, Migut.A00637, Migut.A00685, Migut.A00692, Migut.A00725, Migut.A00727, Migut.A00750, Migut.A00766, Migut.A00767, Migut.A00807, Migut.A00817, Migut.A00857, Migut.A00878, Migut.A00935, Migut.A00937, Migut.A00955, Migut.A00998,
Migut.A01008, Migut.A01014, Migut.A01024, Migut.A01032, Migut.A01040, Migut.A01045, Migut.A01052, Migut.A01063, Migut.A01125, Migut.A01129, Migut.A01171, Migut.A01176, Migut.A01186, Migut.A01189, Migut.A01205, Migut.A01235, Migut.B00013, Migut.B00014, Migut.B00026, Migut.B00028, Migut.B00036, Migut.B00051, Migut.B00078, Migut.B00131, Migut.B00139,
Migut.B00159, Migut.B00162, Migut.B00163, Migut.B00164, Migut.B00166, Migut.B00167, Migut.B00197, Migut.B00215, Migut.B00218, Migut.B00229, Migut.B00257, Migut.B00271, Migut.B00284, Migut.B00313, Migut.B00322, Migut.B00354, Migut.B00362, Migut.B00391, Migut.B00398, Migut.B00402, Migut.B00408, Migut.B00423, Migut.B00458, Migut.B00502, Migut.B00505,
Migut.B00516, Migut.B00518, Migut.B00542, Migut.B00544, Migut.B00557, Migut.B00558, Migut.B00597, Migut.B00637, Migut.B00645, Migut.B00648, Migut.B00665, Migut.B00720, Migut.B00743, Migut.B00744, Migut.B00748, Migut.B00749, Migut.B00769, Migut.B00781, Migut.B00818, Migut.B00824, Migut.B00851, Migut.B00859, Migut.B00882, Migut.B00887, Migut.B00981,
Migut.B01010, Migut.B01028, Migut.B01038, Migut.B01049, Migut.B01068, Migut.B01092, Migut.B01114, Migut.B01143, Migut.B01158, Migut.B01170, Migut.B01175, Migut.B01197, Migut.B01208, Migut.B01221, Migut.B01235, Migut.B01258, Migut.B01292, Migut.B01306, Migut.B01312, Migut.B01320, Migut.B01397, Migut.B01405, Migut.B01422, Migut.B01438, Migut.B01452,
Migut.B01455, Migut.B01457, Migut.B01493, Migut.B01515, Migut.B01531, Migut.B01564, Migut.B01584, Migut.B01598, Migut.B01610, Migut.B01614, Migut.B01621, Migut.B01640, Migut.B01686, Migut.B01723, Migut.B01763, Migut.B01784, Migut.B01798, Migut.B01799, Migut.B01827, Migut.B01851, Migut.B01872, Migut.B01917, Migut.C00005, Migut.C00035, Migut.C00036,
Migut.C00073, Migut.C00086, Migut.C00094, Migut.C00096, Migut.C00144, Migut.C00169, Migut.C00174, Migut.C00207, Migut.C00222, Migut.C00240, Migut.C00263, Migut.C00268, Migut.C00288, Migut.C00329, Migut.C00332, Migut.C00368, Migut.C00401, Migut.C00478, Migut.C00520, Migut.C00521, Migut.C00539, Migut.C00562, Migut.C00568, Migut.C00586, Migut.C00630,
Migut.C00651, Migut.C00657, Migut.C00668, Migut.C00724, Migut.C00727, Migut.C00738, Migut.C00768, Migut.C00790, Migut.C00810, Migut.C00815, Migut.C00832, Migut.C00849, Migut.C00852, Migut.C00854, Migut.C00885, Migut.C00894, Migut.C00906, Migut.C00910, Migut.C00945, Migut.C00952, Migut.C00958, Migut.C00999, Migut.C01007, Migut.C01030, Migut.C01041,
Migut.C01078, Migut.C01125, Migut.C01135, Migut.C01140, Migut.C01158, Migut.C01161, Migut.C01182, Migut.C01210, Migut.C01219, Migut.C01249, Migut.C01285, Migut.C01296, Migut.C01300, Migut.C01318, Migut.C01331, Migut.C01348, Migut.C01356, Migut.C01372, Migut.C01373, Migut.C01389, Migut.C01404, Migut.C01406, Migut.D00018, Migut.D00024, Migut.D00029,
Migut.D00032, Migut.D00040, Migut.D00044, Migut.D00055, Migut.D00107, Migut.D00147, Migut.D00148, Migut.D00149, Migut.D00151, Migut.D00154, Migut.D00159, Migut.D00182, Migut.D00213, Migut.D00248, Migut.D00266, Migut.D00291, Migut.D00306, Migut.D00337, Migut.D00365, Migut.D00371, Migut.D00401, Migut.D00416, Migut.D00449, Migut.D00452, Migut.D00472,
Migut.D00526, Migut.D00550, Migut.D00582, Migut.D00612, Migut.D00621, Migut.D00657, Migut.D00740, Migut.D00766, Migut.D00816, Migut.D00822, Migut.D00834, Migut.D00838, Migut.D00849, Migut.D00928, Migut.D00938, Migut.D00964, Migut.D00977, Migut.D01009, Migut.D01079, Migut.D01082, Migut.D01085, Migut.D01122, Migut.D01125, Migut.D01132, Migut.D01194,
Migut.D01215, Migut.D01224, Migut.D01266, Migut.D01319, Migut.D01452, Migut.D01510, Migut.D01518, Migut.D01526, Migut.D01535, Migut.D01537, Migut.D01554, Migut.D01563, Migut.D01592, Migut.D01594, Migut.D01634, Migut.D01653, Migut.D01663, Migut.D01680, Migut.D01692, Migut.D01693, Migut.D01722, Migut.D01727, Migut.D01760, Migut.D01775, Migut.D01786,
Migut.D01814, Migut.D01837, Migut.D01852, Migut.D01875, Migut.D01880, Migut.D01927, Migut.D01933, Migut.D02032, Migut.D02048, Migut.D02050, Migut.D02105, Migut.D02125, Migut.D02139, Migut.D02150, Migut.D02152, Migut.D02172, Migut.D02177, Migut.D02183, Migut.D02199, Migut.D02211, Migut.D02218, Migut.D02227, Migut.D02237, Migut.D02245, Migut.D02263,
Migut.D02302, Migut.D02330, Migut.D02338, Migut.D02347, Migut.D02348, Migut.D02357, Migut.D02392, Migut.D02420, Migut.D02429, Migut.D02432, Migut.D02452, Migut.D02473, Migut.D02477, Migut.D02507, Migut.D02523, Migut.D02525, Migut.D02531, Migut.D02564, Migut.D02573, Migut.D02592, Migut.D02595, Migut.E00120, Migut.E00140, Migut.E00163, Migut.E00205,
Migut.E00212, Migut.E00233, Migut.E00245, Migut.E00301, Migut.E00314, Migut.E00323, Migut.E00326, Migut.E00332, Migut.E00365, Migut.E00387, Migut.E00400, Migut.E00434, Migut.E00442, Migut.E00452, Migut.E00494, Migut.E00503, Migut.E00611, Migut.E00639, Migut.E00640, Migut.E00641, Migut.E00652, Migut.E00679, Migut.E00685, Migut.E00697, Migut.E00706,
Migut.E00709, Migut.E00723, Migut.E00753, Migut.E00779, Migut.E00803, Migut.E00822, Migut.E00850, Migut.E00871, Migut.E00910, Migut.E00913, Migut.E00970, Migut.E00999, Migut.E01000, Migut.E01082, Migut.E01085, Migut.E01093, Migut.E01109, Migut.E01163, Migut.E01198, Migut.E01212, Migut.E01242, Migut.E01260, Migut.E01293, Migut.E01297, Migut.E01324,
Migut.E01332, Migut.E01341, Migut.E01401, Migut.E01404, Migut.E01414, Migut.E01424, Migut.E01504, Migut.E01555, Migut.E01584, Migut.E01594, Migut.E01596, Migut.E01631, Migut.E01635, Migut.E01654, Migut.E01660, Migut.E01662, Migut.E01667, Migut.E01680, Migut.E01792, Migut.E01810, Migut.E01818, Migut.E01822, Migut.F00006, Migut.F00008, Migut.F00015,
Migut.F00021, Migut.F00022, Migut.F00023, Migut.F00027, Migut.F00036, Migut.F00048, Migut.F00062, Migut.F00067, Migut.F00083, Migut.F00095, Migut.F00124, Migut.F00168, Migut.F00293, Migut.F00298, Migut.F00302, Migut.F00367, Migut.F00370, Migut.F00447, Migut.F00461, Migut.F00508, Migut.F00528, Migut.F00549, Migut.F00557, Migut.F00566, Migut.F00587,
Migut.F00702, Migut.F00717, Migut.F00773, Migut.F00775, Migut.F00797, Migut.F00801, Migut.F00810, Migut.F00824, Migut.F00826, Migut.F00867, Migut.F00868, Migut.F00908, Migut.F00909, Migut.F00916, Migut.F00935, Migut.F00943, Migut.F00964, Migut.F00966, Migut.F01003, Migut.F01009, Migut.F01012, Migut.F01039, Migut.F01071, Migut.F01072, Migut.F01080,
Migut.F01101, Migut.F01167, Migut.F01184, Migut.F01188, Migut.F01211, Migut.F01253, Migut.F01290, Migut.F01300, Migut.F01304, Migut.F01334, Migut.F01337, Migut.F01374, Migut.F01384, Migut.F01398, Migut.F01426, Migut.F01440, Migut.F01451, Migut.F01474, Migut.F01505, Migut.F01559, Migut.F01586, Migut.F01590, Migut.F01663, Migut.F01695, Migut.F01699,
Migut.F01715, Migut.F01766, Migut.F01774, Migut.F01791, Migut.F01801, Migut.F01808, Migut.F01847, Migut.F01848, Migut.F01859, Migut.F01860, Migut.F01877, Migut.F01907, Migut.F01917, Migut.F01983, Migut.F02006, Migut.F02008, Migut.F02010, Migut.F02034, Migut.F02046, Migut.F02056, Migut.F02068, Migut.F02126, Migut.F02130, Migut.G00009, Migut.G00013,
Migut.G00017, Migut.G00048, Migut.G00062, Migut.G00129, Migut.G00133, Migut.G00138, Migut.G00153, Migut.G00184, Migut.G00185, Migut.G00198, Migut.G00211, Migut.G00217, Migut.G00222, Migut.G00234, Migut.G00235, Migut.G00247, Migut.G00347, Migut.G00349, Migut.G00412, Migut.G00417, Migut.G00434, Migut.G00436, Migut.G00485, Migut.G00489, Migut.G00491,
Migut.G00501, Migut.G00502, Migut.G00514, Migut.G00518, Migut.G00521, Migut.G00522, Migut.G00527, Migut.G00548, Migut.G00573, Migut.G00575, Migut.G00626, Migut.G00664, Migut.G00671, Migut.G00683, Migut.G00709, Migut.G00740, Migut.G00748, Migut.G00763, Migut.G00772, Migut.G00775, Migut.G00795, Migut.G00797, Migut.G00811, Migut.G00813, Migut.G00825,
Migut.G00827, Migut.G00864, Migut.G00894, Migut.G00904, Migut.G00905, Migut.G00914, Migut.G00942, Migut.G00948, Migut.G00951, Migut.G00996, Migut.G00998, Migut.G01003, Migut.G01004, Migut.G01076, Migut.G01083, Migut.G01096, Migut.G01137, Migut.G01208, Migut.G01214, Migut.G01247, Migut.G01283, Migut.G01287, Migut.G01288, Migut.H00026, Migut.H00028,
Migut.H00031, Migut.H00036, Migut.H00037, Migut.H00065, Migut.H00077, Migut.H00080, Migut.H00132, Migut.H00144, Migut.H00145, Migut.H00149, Migut.H00166, Migut.H00182, Migut.H00187, Migut.H00198, Migut.H00212, Migut.H00213, Migut.H00226, Migut.H00232, Migut.H00259, Migut.H00263, Migut.H00264, Migut.H00274, Migut.H00315, Migut.H00405, Migut.H00434,
Migut.H00453, Migut.H00472, Migut.H00474, Migut.H00483, Migut.H00486, Migut.H00492, Migut.H00548, Migut.H00553, Migut.H00554, Migut.H00574, Migut.H00589, Migut.H00598, Migut.H00631, Migut.H00660, Migut.H00667, Migut.H00672, Migut.H00683, Migut.H00695, Migut.H00760, Migut.H00789, Migut.H00800, Migut.H00803, Migut.H00853, Migut.H00897, Migut.H00936,
Migut.H00937, Migut.H00938, Migut.H00939, Migut.H00965, Migut.H00989, Migut.H01029, Migut.H01062, Migut.H01067, Migut.H01072, Migut.H01099, Migut.H01113, Migut.H01114, Migut.H01157, Migut.H01161, Migut.H01198, Migut.H01199, Migut.H01205, Migut.H01230, Migut.H01246, Migut.H01247, Migut.H01305, Migut.H01324, Migut.H01331, Migut.H01387, Migut.H01399,
Migut.H01402, Migut.H01416, Migut.H01443, Migut.H01461, Migut.H01462, Migut.H01466, Migut.H01481, Migut.H01496, Migut.H01530, Migut.H01531, Migut.H01559, Migut.H01584, Migut.H01588, Migut.H01619, Migut.H01627, Migut.H01637, Migut.H01705, Migut.H01709, Migut.H01739, Migut.H01743, Migut.H01748, Migut.H01749, Migut.H01754, Migut.H01763, Migut.H01764,
Migut.H01786, Migut.H01789, Migut.H01793, Migut.H01794, Migut.H01821, Migut.H01893, Migut.H01895, Migut.H01897, Migut.H01900, Migut.H01912, Migut.H01917, Migut.H02000, Migut.H02009, Migut.H02010, Migut.H02015, Migut.H02016, Migut.H02023, Migut.H02026, Migut.H02031, Migut.H02046, Migut.H02056, Migut.H02065, Migut.H02074, Migut.H02087, Migut.H02104,
Migut.H02106, Migut.H02109, Migut.H02141, Migut.H02165, Migut.H02166, Migut.H02187, Migut.H02188, Migut.H02194, Migut.H02234, Migut.H02253, Migut.H02262, Migut.H02283, Migut.H02286, Migut.H02305, Migut.H02323, Migut.H02361, Migut.H02370, Migut.H02381, Migut.H02408, Migut.H02427, Migut.H02428, Migut.H02456, Migut.H02462, Migut.H02474, Migut.H02520,
Migut.H02530, Migut.I00035, Migut.I00037, Migut.I00038, Migut.I00048, Migut.I00059, Migut.I00074, Migut.I00098, Migut.I00106, Migut.I00117, Migut.I00127, Migut.I00134, Migut.I00173, Migut.I00227, Migut.I00237, Migut.I00241, Migut.I00246, Migut.I00247, Migut.I00260, Migut.I00266, Migut.I00285, Migut.I00298, Migut.I00299, Migut.I00307, Migut.I00390,
Migut.I00392, Migut.I00400, Migut.I00449, Migut.I00486, Migut.I00500, Migut.I00555, Migut.I00566, Migut.I00606, Migut.I00613, Migut.I00621, Migut.I00629, Migut.I00741, Migut.I00782, Migut.I00784, Migut.I00792, Migut.I00801, Migut.I00825, Migut.I00861, Migut.I00891, Migut.I00946, Migut.I00982, Migut.I00984, Migut.I01018, Migut.I01019, Migut.I01022,
Migut.I01025, Migut.I01060, Migut.I01091, Migut.I01102, Migut.I01109, Migut.I01123, Migut.J00032, Migut.J00045, Migut.J00047, Migut.J00081, Migut.J00111, Migut.J00113, Migut.J00136, Migut.J00140, Migut.J00226, Migut.J00232, Migut.J00233, Migut.J00236, Migut.J00255, Migut.J00262, Migut.J00266, Migut.J00273, Migut.J00305, Migut.J00319, Migut.J00323,
Migut.J00337, Migut.J00349, Migut.J00358, Migut.J00380, Migut.J00385, Migut.J00392, Migut.J00394, Migut.J00397, Migut.J00398, Migut.J00407, Migut.J00418, Migut.J00448, Migut.J00459, Migut.J00469, Migut.J00479, Migut.J00570, Migut.J00576, Migut.J00584, Migut.J00586, Migut.J00589, Migut.J00608, Migut.J00619, Migut.J00647, Migut.J00652, Migut.J00669,
Migut.J00684, Migut.J00716, Migut.J00752, Migut.J00756, Migut.J00766, Migut.J00793, Migut.J00819, Migut.J00825, Migut.J00837, Migut.J00858, Migut.J00887, Migut.J00893, Migut.J00925, Migut.J00926, Migut.J00932, Migut.J00947, Migut.J00948, Migut.J00960, Migut.J00973, Migut.J00975, Migut.J00986, Migut.J01003, Migut.J01006, Migut.J01013, Migut.J01037,
Migut.J01050, Migut.J01055, Migut.J01135, Migut.J01150, Migut.J01153, Migut.J01160, Migut.J01173, Migut.J01199, Migut.J01205, Migut.J01243, Migut.J01281, Migut.J01321, Migut.J01327, Migut.J01341, Migut.J01347, Migut.J01353, Migut.J01366, Migut.J01379, Migut.J01455, Migut.J01504, Migut.J01506, Migut.J01508, Migut.J01512, Migut.J01519, Migut.J01568,
Migut.J01579, Migut.J01580, Migut.J01585, Migut.J01619, Migut.J01627, Migut.J01649, Migut.J01660, Migut.J01750, Migut.J01760, Migut.J01808, Migut.J01815, Migut.J01842, Migut.J01866, Migut.J01877, Migut.K00001, Migut.K00017, Migut.K00073, Migut.K00100, Migut.K00113, Migut.K00127, Migut.K00166, Migut.K00197, Migut.K00204, Migut.K00208, Migut.K00216,
Migut.K00231, Migut.K00238, Migut.K00243, Migut.K00249, Migut.K00253, Migut.K00258, Migut.K00268, Migut.K00313, Migut.K00317, Migut.K00343, Migut.K00361, Migut.K00400, Migut.K00402, Migut.K00404, Migut.K00427, Migut.K00450, Migut.K00451, Migut.K00453, Migut.K00487, Migut.K00507, Migut.K00518, Migut.K00573, Migut.K00650, Migut.K00689, Migut.K00705,
Migut.K00706, Migut.K00719, Migut.K00724, Migut.K00741, Migut.K00747, Migut.K00794, Migut.K00805, Migut.K00811, Migut.K00812, Migut.K00837, Migut.K00847, Migut.K00871, Migut.K00873, Migut.K00900, Migut.K00913, Migut.K00948, Migut.K00961, Migut.K00967, Migut.K00971, Migut.K00972, Migut.K01006, Migut.K01009, Migut.K01056, Migut.K01057, Migut.K01065,
Migut.K01083, Migut.K01090, Migut.K01101, Migut.K01148, Migut.K01154, Migut.K01161, Migut.K01170, Migut.K01178, Migut.K01232, Migut.K01273, Migut.K01329, Migut.K01340, Migut.K01351, Migut.K01395, Migut.K01454, Migut.K01462, Migut.K01473, Migut.K01501, Migut.K01514, Migut.K01515, Migut.L00012, Migut.L00016, Migut.L00025, Migut.L00047, Migut.L00058,
Migut.L00067, Migut.L00074, Migut.L00075, Migut.L00087, Migut.L00135, Migut.L00152, Migut.L00165, Migut.L00176, Migut.L00185, Migut.L00187, Migut.L00292, Migut.L00294, Migut.L00313, Migut.L00359, Migut.L00369, Migut.L00376, Migut.L00420, Migut.L00461, Migut.L00465, Migut.L00481, Migut.L00489, Migut.L00496, Migut.L00505, Migut.L00545, Migut.L00552,
Migut.L00580, Migut.L00593, Migut.L00599, Migut.L00600, Migut.L00632, Migut.L00640, Migut.L00645, Migut.L00669, Migut.L00757, Migut.L00762, Migut.L00790, Migut.L00819, Migut.L00820, Migut.L00821, Migut.L00829, Migut.L00846, Migut.L00882, Migut.L00887, Migut.L00891, Migut.L00894, Migut.L00899, Migut.L00912, Migut.L00916, Migut.L00924, Migut.L00963,
Migut.L00970, Migut.L01003, Migut.L01018, Migut.L01040, Migut.L01043, Migut.L01090, Migut.L01115, Migut.L01123, Migut.L01174, Migut.L01175, Migut.L01181, Migut.L01185, Migut.L01224, Migut.L01233, Migut.L01235, Migut.L01236, Migut.L01246, Migut.L01249, Migut.L01273, Migut.L01282, Migut.L01294, Migut.L01320, Migut.L01338, Migut.L01361, Migut.L01362,
Migut.L01388, Migut.L01398, Migut.L01406, Migut.L01416, Migut.L01434, Migut.L01436, Migut.L01437, Migut.L01461, Migut.L01465, Migut.L01470, Migut.L01488, Migut.L01501, Migut.L01506, Migut.L01509, Migut.L01518, Migut.L01540, Migut.L01550, Migut.L01555, Migut.L01625, Migut.L01637, Migut.L01687, Migut.L01689, Migut.L01725, Migut.L01757, Migut.L01792,
Migut.L01799, Migut.L01821, Migut.L01833, Migut.L01849, Migut.L01854, Migut.L01911, Migut.L01950, Migut.L01976, Migut.L01985, Migut.L02014, Migut.L02040, Migut.L02041, Migut.L02046, Migut.M00011, Migut.M00012, Migut.M00073, Migut.M00113, Migut.M00158, Migut.M00209, Migut.M00243, Migut.M00252, Migut.M00272, Migut.M00284, Migut.M00286, Migut.M00312,
Migut.M00326, Migut.M00327, Migut.M00348, Migut.M00380, Migut.M00397, Migut.M00412, Migut.M00484, Migut.M00501, Migut.M00506, Migut.M00507, Migut.M00511, Migut.M00552, Migut.M00557, Migut.M00607, Migut.M00615, Migut.M00642, Migut.M00684, Migut.M00690, Migut.M00693, Migut.M00695, Migut.M00703, Migut.M00719, Migut.M00773, Migut.M00897, Migut.M00994,
Migut.M01004, Migut.M01005, Migut.M01021, Migut.M01032, Migut.M01134, Migut.M01146, Migut.M01183, Migut.M01191, Migut.M01196, Migut.M01197, Migut.M01204, Migut.M01269, Migut.M01271, Migut.M01275, Migut.M01284, Migut.M01287, Migut.M01289, Migut.M01294, Migut.M01365, Migut.M01375, Migut.M01389, Migut.M01391, Migut.M01398, Migut.M01404, Migut.M01443,
Migut.M01454, Migut.M01465, Migut.M01467, Migut.M01477, Migut.M01492, Migut.M01540, Migut.M01546, Migut.M01576, Migut.M01581, Migut.M01634, Migut.M01653, Migut.M01701, Migut.M01727, Migut.M01743, Migut.M01787, Migut.M01790, Migut.M01808, Migut.M01828, Migut.M01847, Migut.M01930, Migut.M01984, Migut.N00003, Migut.N00006, Migut.N00010, Migut.N00042,
Migut.N00045, Migut.N00112, Migut.N00130, Migut.N00133, Migut.N00135, Migut.N00137, Migut.N00149, Migut.N00164, Migut.N00273, Migut.N00282, Migut.N00284, Migut.N00299, Migut.N00317, Migut.N00318, Migut.N00325, Migut.N00347, Migut.N00420, Migut.N00424, Migut.N00428, Migut.N00542, Migut.N00551, Migut.N00568, Migut.N00579, Migut.N00588, Migut.N00610,
Migut.N00616, Migut.N00638, Migut.N00677, Migut.N00680, Migut.N00713, Migut.N00718, Migut.N00763, Migut.N00773, Migut.N00793, Migut.N00807, Migut.N00844, Migut.N00864, Migut.N00879, Migut.N00928, Migut.N00957, Migut.N00964, Migut.N00974, Migut.N00982, Migut.N01008, Migut.N01026, Migut.N01034, Migut.N01117, Migut.N01129, Migut.N01154, Migut.N01195,
Migut.N01207, Migut.N01228, Migut.N01231, Migut.N01244, Migut.N01248, Migut.N01298, Migut.N01329, Migut.N01338, Migut.N01339, Migut.N01340, Migut.N01347, Migut.N01372, Migut.N01375, Migut.N01381, Migut.N01390, Migut.N01427, Migut.N01448, Migut.N01461, Migut.N01466, Migut.N01488, Migut.N01495, Migut.N01510, Migut.N01523, Migut.N01528, Migut.N01530,
Migut.N01540, Migut.N01544, Migut.N01572, Migut.N01577, Migut.N01581, Migut.N01648, Migut.N01649, Migut.N01662, Migut.N01675, Migut.N01705, Migut.N01707, Migut.N01725, Migut.N01758, Migut.N01836, Migut.N01859, Migut.N01886, Migut.N01890, Migut.N01906, Migut.N01908, Migut.N01923, Migut.N01925, Migut.N01942, Migut.N01950, Migut.N01952, Migut.N01955,
Migut.N01980, Migut.N01997, Migut.N02000, Migut.N02007, Migut.N02017, Migut.N02023, Migut.N02043, Migut.N02059, Migut.N02072, Migut.N02078, Migut.N02102, Migut.N02116, Migut.N02131, Migut.N02147, Migut.N02151, Migut.N02165, Migut.N02170, Migut.N02174, Migut.N02276, Migut.N02316, Migut.N02320, Migut.N02334, Migut.N02340, Migut.N02371, Migut.N02374,
Migut.N02386, Migut.N02411, Migut.N02434, Migut.N02435, Migut.N02485, Migut.N02506, Migut.N02584, Migut.N02635, Migut.N02672, Migut.N02681, Migut.N02773, Migut.N02812, Migut.N02820, Migut.N02824, Migut.N02869, Migut.N02885, Migut.N02891, Migut.N02893, Migut.N02908, Migut.N02929, Migut.N02943, Migut.N02947, Migut.N02983, Migut.N02994, Migut.N03006,
Migut.N03014, Migut.N03033, Migut.N03034, Migut.N03051, Migut.N03099, Migut.N03149, Migut.N03176, Migut.N03189, Migut.N03206, Migut.N03230, Migut.N03247, Migut.N03255, Migut.N03256, Migut.N03267, Migut.N03290, Migut.N03308, Migut.N03325, Migut.N03340, Migut.N03345, Migut.N03357, Migut.N03360, Migut.N03364, Migut.N03367, Migut.N03368, Migut.O00007,
Migut.O00054, Migut.O00101, Migut.O00119, Migut.O00195, Migut.O00196, Migut.O00212, Migut.O00218, Migut.O00242, Migut.O00246, Migut.O00273, Migut.O00274, Migut.O00277, Migut.O00305, Migut.O00311, Migut.O00322, Migut.O00333, Migut.O00352, Migut.O00356, Migut.O00372, Migut.O00377, Migut.O00379, Migut.O00381, Migut.O00417, Migut.O00423, Migut.O00430,
Migut.O00451, Migut.O00471, Migut.O00588, Migut.O00590, Migut.O00692, Migut.O00712, Migut.O00738, Migut.O00739, Migut.O00757, Migut.O00785, Migut.O00811, Migut.O00838, Migut.O00878, Migut.O00925, Migut.O00928, Migut.O00929, Migut.O00954, Migut.O00956, Migut.O00979

Regulon: Migut.B00890 targets
